L-lysine degradation X in Minicystis rosea
Subsystem of Minicystis-rosea (paromita98/RECONSTRUCTION-OF-GENOME-SCALE-METABOLIC-MODEL), a genome-scale metabolic model of Minicystis rosea. It holds 8 reactions and 15 genes.

- 2 H+ + NADH + beta-Alanine <-> H2O + NAD + 3-Aminopropanal in the cytosol. 3-aminopropanal:NAD+ oxidoreductase (EC 1.2.1.3, 1.1.1.70), encoded by NZ_CP016211_1_13020387_13018873 or NZ_CP016211_1_14442815_14441388 or NZ_CP016211_1_15517313_15515907 or NZ_CP016211_1_2847230_2848525 or NZ_CP016211_1_6107594_6108952 or NZ_CP016211_1_6728941_6727532.
- 2-Oxoglutarate + Putrescine -> L-Glutamate + 4-Aminobutanal in the cytosol. putrescine:2-oxoglutarate aminotransferase (EC 2.6.1.82), encoded by NZ_CP016211_1_9713560_9714822.
- 2-Oxoglutarate + 5-Aminopentanoate <-> L-Glutamate + 5-Oxopentanoate in the cytosol. 5-Aminopentanoate:2-oxoglutarate aminotransferase (EC 2.6.1.48), encoded by NZ_CP016211_1_14441037_14440060 or NZ_CP016211_1_9713665_9714825.
- H2O + NAD + 5-Oxopentanoate <-> 2 H+ + NADH + Glutarate in the cytosol. glutarate-semialdehyde:NAD+ oxidoreductase (EC 1.2.1.20), encoded by NZ_CP016211_1_13020387_13018873 or NZ_CP016211_1_14442815_14441388 or NZ_CP016211_1_15299171_15297720 or NZ_CP016211_1_15517280_15515829 or NZ_CP016211_1_2927621_2926167 or NZ_CP016211_1_3965254_3966495 or NZ_CP016211_1_6107576_6108904 or NZ_CP016211_1_6728953_6727523.
- H2O + NAD + 4-Aminobutanal -> 2 H+ + NADH + GABA in the cytosol. 4-aminobutanal:NAD+ 1-oxidoreductase (EC 1.2.1.3, 1.1.1.70), encoded by NZ_CP016211_1_13020387_13018873 or NZ_CP016211_1_14442815_14441388 or NZ_CP016211_1_15517313_15515907 or NZ_CP016211_1_2847230_2848525 or NZ_CP016211_1_6107594_6108952 or NZ_CP016211_1_6728941_6727532.
- 4-Aminobutanal <-> H2O + 1-Pyrroline in the cytosol. rxn05118 (EC 2.6.1.82), encoded by NZ_CP016211_1_9713560_9714822.
- 2 H2O + NAD + 1-Pyrroline -> 2 H+ + NADH + GABA in the cytosol. 1-pyrroline dehydrogenase (EC 1.2.1.19, 1.5.1.35), encoded by NZ_CP016211_1_13020387_13018873 or NZ_CP016211_1_14442815_14441388.
- Succinyl-CoA + Meglutol <-> Succinate + HMG-CoA in the cytosol. succinyl-CoA:3-hydroxy-3-methylglutarate CoA-transferase (EC 2.8.3.13), no gene assigned.